Organism: Dyadobacter psychrotolerans. Proteins placed by automatic annotation (unreviewed entries).

Member: glycine hydroxymethyltransferase (EC 2.1.2.1). Genes: glyA (E0F88_18880, A0A4R5DS63)
  (6R)-5,10-methylene-5,6,7,8-tetrahydrofolate + glycine + H2O = (6S)-5,6,7,8-tetrahydrofolate + L-serine [RHEA:15481]
Member: methylenetetrahydrofolate reductase (NADH) (EC 1.5.1.54); methylenetetrahydrofolate reductase [NAD(P)H] (EC 1.5.1.20). Genes: metF (E0F88_01910, A0A4R5DUY7)
  (6S)-5-methyl-5,6,7,8-tetrahydrofolate + NAD(+) = (6R)-5,10-methylene-5,6,7,8-tetrahydrofolate + NADH + H(+) [RHEA:19821]
Member: methylenetetrahydrofolate dehydrogenase (NADP(+)) (EC 1.5.1.5); methenyltetrahydrofolate cyclohydrolase (EC 3.5.4.9). Genes: folD (E0F88_06540, A0A4R5DXX1)
  (6R)-5,10-methylene-5,6,7,8-tetrahydrofolate + NADP(+) = (6R)-5,10-methenyltetrahydrofolate + NADPH [RHEA:22812]
  (6R)-5,10-methenyltetrahydrofolate + H2O = (6R)-10-formyltetrahydrofolate + H(+) [RHEA:23700]

Pathway: tetrahydrofolate interconversion (one-carbon metabolism) in Dyadobacter psychrotolerans.
